Gluconeogenesis in Sphingomonas melonis TY

Class: Carbohydrate biosynthesis. Proteins placed by automatic annotation (unreviewed entries).

Member: glucose-6-phosphate isomerase (EC 5.3.1.9). Genes: pgi (AVM11_18165, A0A175Y1T9)
  alpha-D-glucose 6-phosphate = beta-D-fructose 6-phosphate [RHEA:11816]
Member: triose-phosphate isomerase (EC 5.3.1.1). Genes: tpiA (AVM11_00870, A0A154NCD5)
  D-glyceraldehyde 3-phosphate = dihydroxyacetone phosphate [RHEA:18585]
Member: phosphoenolpyruvate carboxykinase (ATP) (EC 4.1.1.49). Genes: pckA (AVM11_02295, A0A154NC09)
  oxaloacetate + ATP = phosphoenolpyruvate + ADP + CO2 [RHEA:18617]
